One subsystem of EMBL GEMs Parabacteroides chartae DSM 24967, a genome-scale metabolic model of Parabacteroides chartae DSM 24967: 9 reactions and 13 genes.
The model file names no subsystems; reactions are grouped by the subsystem or pathway that their identifiers have in BiGG, VMH, KEGG or MetaCyc, so a group may be only a fragment of its pathway.

- ATP [cytosol] + H2O [cytosol] + Calcium [extracellular space] → ADP [cytosol] + Calcium [cytosol] + H+ [cytosol] + Phosphate [cytosol]. Calcium transport via ABC system (EC 3.6.3.8), encoded by B5X57_RS10980 [WP_079683727_1].
- 2 H+ [cytosol] + 0.5 O2 [cytosol] + Ubiquinol-8 [cytosol] → H2O [cytosol] + Ubiquinone-8 [cytosol] + 2 H+ [extracellular space]. Cytochrome oxidase bd (ubiquinol-8: 2 protons), encoded by B5X57_RS04835 [WP_079682655_1] and B5X57_RS04840 [WP_079682656_1].
- 2 H+ [cytosol] + Menaquinol 8 [cytosol] + 0.5 O2 [cytosol] → H2O [cytosol] + Menaquinone 8 [cytosol] + 2 H+ [periplasm]. Cytochrome oxidase bd (menaquinol-8: 2 protons) (periplasm), encoded by B5X57_RS04835 [WP_079682655_1] and B5X57_RS04840 [WP_079682656_1].
- 2 H+ [cytosol] + 0.5 O2 [cytosol] + Ubiquinol-8 [cytosol] → H2O [cytosol] + Ubiquinone-8 [cytosol] + 2 H+ [periplasm]. Cytochrome oxidase bd (ubiquinol-8: 2 protons) (periplasm), encoded by B5X57_RS04835 [WP_079682655_1] and B5X57_RS04840 [WP_079682656_1].
- H+ + NADH + Ubiquinone-8 → NAD+ + Ubiquinol-8 in the cytosol. NADH dehydrogenase (ubiquinone-8 ), encoded by B5X57_RS08885 [WP_079683349_1].
- NAD+ + NADPH → NADH + NADP+ in the cytosol. NAD transhydrogenase (EC 1.6.1.3), encoded by B5X57_RS12835 [WP_079684050_1].
- 2 H+ [cytosol] + Nitrate [cytosol] + Ubiquinol-8 [cytosol] → H2O [cytosol] + Nitrite [cytosol] + Ubiquinone-8 [cytosol] + 2 H+ [periplasm]. Nitrate reductase (Ubiquinol-8) (periplasm), encoded by B5X57_RS14475 [WP_079684377_1] and narH [WP_079684378_1] and narJ [WP_079684379_1] and narI [WP_079684380_1].
- 2 H+ [cytosol] + Menaquinol 8 [cytosol] + Nitrate [cytosol] → H2O [cytosol] + Menaquinone 8 [cytosol] + Nitrite [cytosol] + 2 H+ [periplasm]. Nitrate reductase (Menaquinol-8) (periplasm), encoded by B5X57_RS14475 [WP_079684377_1] and narH [WP_079684378_1] and narJ [WP_079684379_1] and narI [WP_079684380_1].
- H+ + NADPH + Oxidized thioredoxin → NADP+ + Reduced thioredoxin in the cytosol. Thioredoxin reductase (NADPH) (EC 1.8.1.9), encoded by trxB [WP_068177950_1] or B5X57_RS07325 [WP_079683081_1] or trxA [WP_079683162_1] or ahpF [WP_079683929_1] or (trxB [WP_068177950_1] and trxA [WP_068185175_1]) or (trxB [WP_068177950_1] and trxA [WP_079683162_1]).

Subsystem: Oxidative Phosphorylation